Organism: Colletotrichum fructicola Nara gc5. Proteins placed by automatic annotation (unreviewed entries).

Sub-pathway: CTP from cytidine
Step 1 of 3: uridine/cytidine kinase (EC 2.7.1.48). Genes: Uckl1 (CGGC5_v004207, L2FPK8)
  uridine + ATP = UMP + ADP + H(+) [RHEA:16825]
  cytidine + ATP = CMP + ADP + H(+) [RHEA:24674]

Pathway: CTP biosynthesis via salvage pathway (pyrimidine metabolism) in Colletotrichum fructicola Nara gc5.
